One subsystem of GAPFILLING (hanpo-GEM), a genome-scale metabolic model of Ogataea polymorpha: 183 reactions and 17 genes (part 1 of 2).

1. myo-inositol-1-phosphate synthase, EC 5.5.1.4
   D-glucose 6-phosphate → 1D-myo-inositol 1-phosphate  (cytoplasm)
   Genes: Hanpo2_51202
   Note: Included by getModelFromHomology

2. myo-inositol 1-phosphatase, EC 3.1.3.25
   1D-myo-inositol 1-phosphate + H2O → myo-inositol + phosphate  (cytoplasm)
   Genes: YDR287W or YHR046C
   Note: Identified by MENECO to produce biomass components

3. triose-phosphate isomerase, EC 5.3.1.1
   dihydroxyacetone phosphate ⇌ glyceraldehyde 3-phosphate  (cytoplasm)
   Genes: Hanpo2_44849
   Note: Included by getModelFromHomology

4. PI synthase (1-16:0, 2-16:1), ER membrane, EC 2.7.8.11
   CDP-diacylglycerol (1-16:0, 2-16:1) + myo-inositol → H+ + CMP + 1-phosphatidyl-1D-myo-inositol (1-16:0, 2-16:1)  (endoplasmic reticulum membrane)
   Genes: Hanpo2_80878
   Note: Included by getModelFromHomology

5. PI synthase (1-16:1, 2-16:1), ER membrane, EC 2.7.8.11
   CDP-diacylglycerol (1-16:1, 2-16:1) + myo-inositol → H+ + CMP + 1-phosphatidyl-1D-myo-inositol (1-16:1, 2-16:1)  (endoplasmic reticulum membrane)
   Genes: Hanpo2_80878
   Note: Included by getModelFromHomology

6. PI synthase (1-18:0, 2-16:1), ER membrane, EC 2.7.8.11
   CDP-diacylglycerol (1-18:0, 2-16:1) + myo-inositol → H+ + CMP + 1-phosphatidyl-1D-myo-inositol (1-18:0, 2-16:1)  (endoplasmic reticulum membrane)
   Genes: Hanpo2_80878
   Note: Included by getModelFromHomology

7. PI synthase (1-18:1, 2-16:1), ER membrane, EC 2.7.8.11
   CDP-diacylglycerol (1-18:1, 2-16:1) + myo-inositol → H+ + CMP + 1-phosphatidyl-1D-myo-inositol (1-18:1, 2-16:1)  (endoplasmic reticulum membrane)
   Genes: Hanpo2_80878
   Note: Included by getModelFromHomology

8. PI synthase (1-16:0, 2-18:1), ER membrane, EC 2.7.8.11
   CDP-diacylglycerol (1-16:0, 2-18:1) + myo-inositol → H+ + CMP + 1-phosphatidyl-1D-myo-inositol (1-16:0, 2-18:1)  (endoplasmic reticulum membrane)
   Genes: Hanpo2_80878
   Note: Included by getModelFromHomology

9. PI synthase (1-16:1, 2-18:1), ER membrane, EC 2.7.8.11
   CDP-diacylglycerol (1-16:1, 2-18:1) + myo-inositol → H+ + CMP + 1-phosphatidyl-1D-myo-inositol (1-16:1, 2-18:1)  (endoplasmic reticulum membrane)
   Genes: Hanpo2_80878
   Note: Included by getModelFromHomology

10. PI synthase (1-18:0, 2-18:1), ER membrane, EC 2.7.8.11
   CDP-diacylglycerol (1-18:0, 2-18:1) + myo-inositol → H+ + CMP + 1-phosphatidyl-1D-myo-inositol (1-18:0, 2-18:1)  (endoplasmic reticulum membrane)
   Genes: Hanpo2_80878
   Note: Included by getModelFromHomology

11. PI synthase (1-18:1, 2-18:1), ER membrane, EC 2.7.8.11
   CDP-diacylglycerol (1-18:1, 2-18:1) + myo-inositol → H+ + CMP + 1-phosphatidyl-1D-myo-inositol (1-18:1, 2-18:1)  (endoplasmic reticulum membrane)
   Genes: Hanpo2_80878
   Note: Included by getModelFromHomology

12. phosphatidylinositol 4-kinase (1-16:0, 2-16:1), vacuolar membrane, EC 2.7.1.67
   1-phosphatidyl-1D-myo-inositol (1-16:0, 2-16:1) + ATP → H+ + ADP + 1-phosphatidyl-1D-myo-inositol 4-phosphate (1-16:0, 2-16:1)  (vacuolar membrane)
   Genes: Hanpo2_13110
   Note: Included by getModelFromHomology

13. phosphatidylinositol 4-kinase (1-16:1, 2-16:1), vacuolar membrane, EC 2.7.1.67
   ATP + 1-phosphatidyl-1D-myo-inositol (1-16:1, 2-16:1) → H+ + ADP + 1-phosphatidyl-1D-myo-inositol 4-phosphate (1-16:1, 2-16:1)  (vacuolar membrane)
   Genes: Hanpo2_13110
   Note: Included by getModelFromHomology

14. phosphatidylinositol 4-kinase (1-18:0, 2-16:1), vacuolar membrane, EC 2.7.1.67
   ATP + 1-phosphatidyl-1D-myo-inositol (1-18:0, 2-16:1) → H+ + ADP + 1-phosphatidyl-1D-myo-inositol 4-phosphate (1-18:0, 2-16:1)  (vacuolar membrane)
   Genes: Hanpo2_13110
   Note: Included by getModelFromHomology

15. phosphatidylinositol 4-kinase (1-18:1, 2-16:1), vacuolar membrane, EC 2.7.1.67
   ATP + 1-phosphatidyl-1D-myo-inositol (1-18:1, 2-16:1) → H+ + ADP + 1-phosphatidyl-1D-myo-inositol 4-phosphate (1-18:1, 2-16:1)  (vacuolar membrane)
   Genes: Hanpo2_13110
   Note: Included by getModelFromHomology

16. phosphatidylinositol 4-kinase (1-16:0, 2-18:1), vacuolar membrane, EC 2.7.1.67
   ATP + 1-phosphatidyl-1D-myo-inositol (1-16:0, 2-18:1) → H+ + ADP + 1-phosphatidyl-1D-myo-inositol 4-phosphate (1-16:0, 2-18:1)  (vacuolar membrane)
   Genes: Hanpo2_13110
   Note: Included by getModelFromHomology

17. phosphatidylinositol 4-kinase (1-16:1, 2-18:1), vacuolar membrane, EC 2.7.1.67
   ATP + 1-phosphatidyl-1D-myo-inositol (1-16:1, 2-18:1) → H+ + ADP + 1-phosphatidyl-1D-myo-inositol 4-phosphate (1-16:1, 2-18:1)  (vacuolar membrane)
   Genes: Hanpo2_13110
   Note: Included by getModelFromHomology

18. phosphatidylinositol 4-kinase (1-18:0, 2-18:1), vacuolar membrane, EC 2.7.1.67
   ATP + 1-phosphatidyl-1D-myo-inositol (1-18:0, 2-18:1) → H+ + ADP + 1-phosphatidyl-1D-myo-inositol 4-phosphate (1-18:0, 2-18:1)  (vacuolar membrane)
   Genes: Hanpo2_13110
   Note: Included by getModelFromHomology

19. phosphatidylinositol 4-kinase (1-18:1, 2-18:1), vacuolar membrane, EC 2.7.1.67
   ATP + 1-phosphatidyl-1D-myo-inositol (1-18:1, 2-18:1) → H+ + ADP + 1-phosphatidyl-1D-myo-inositol 4-phosphate (1-18:1, 2-18:1)  (vacuolar membrane)
   Genes: Hanpo2_13110
   Note: Included by getModelFromHomology

20. phosphatidylinositol 4-kinase (1-16:0, 2-16:1), nucleus, EC 2.7.1.67
   ATP + 1-phosphatidyl-1D-myo-inositol (1-16:0, 2-16:1) → ADP + H+ + 1-phosphatidyl-1D-myo-inositol 4-phosphate (1-16:0, 2-16:1)  (nucleus)
   Genes: Hanpo2_15090 or Hanpo2_17481
   Note: Included by getModelFromHomology

21. PI 4-P 5-kinase (1-16:0, 2-16:1), nucleus, EC 2.7.1.68
   ATP + 1-phosphatidyl-1D-myo-inositol 4-phosphate (1-16:0, 2-16:1) → ADP + H+ + 1-phosphatidyl-1D-myo-inositol 4,5-bisphosphate (1-16:0, 2-16:1)  (nucleus)
   Genes: Hanpo2_45305
   Note: Included by getModelFromHomology

22. PI 4,5-P2 phospholipase C (1-16:0, 2-16:1), nucleus, EC 3.1.4.11
   H2O + 1-phosphatidyl-1D-myo-inositol 4,5-bisphosphate (1-16:0, 2-16:1) → 1D-myo-inositol 1,4,5-trisphosphate + H+ + diglyceride (1-16:0, 2-16:1)  (nucleus)
   Genes: Hanpo2_101240
   Note: Included by getModelFromHomology

23. inositol-1,4,5-triphosphate 6-kinase, nucleus, EC 2.7.1.151
   1D-myo-inositol 1,4,5-trisphosphate + ATP + H+ → 1D-myo-inositol 1,4,5,6-tetrakisphosphate + ADP  (nucleus)
   Genes: Hanpo2_15319
   Note: Included by getModelFromHomology

24. inositol-1,4,5,6- tetrakisphosphate 3-kinase, nucleus, EC 2.7.1.151
   1D-myo-inositol 1,4,5,6-tetrakisphosphate + ATP + H+ → ADP + myo-inositol 1,3,4,5,6-pentakisphosphate  (nucleus)
   Genes: Hanpo2_15319
   Note: Included by getModelFromHomology

25. inositol-1,4,5-trisphosphate 3-kinase, nucleus, EC 2.7.1.151
   1D-myo-inositol 1,4,5-trisphosphate + ATP + H+ → 1D-myo-inositol 1,3,4,5-tetrakisphosphate + ADP  (nucleus)
   Genes: Hanpo2_15319
   Note: Included by getModelFromHomology

26. inositol-1,3,4,5-triphosphate 6-kinase, nucleus, EC 2.7.1.151
   1D-myo-inositol 1,3,4,5-tetrakisphosphate + ATP + H+ → ADP + myo-inositol 1,3,4,5,6-pentakisphosphate  (nucleus)
   Genes: Hanpo2_15319
   Note: Included by getModelFromHomology

27. phosphatidylinositol 4-kinase (1-16:1, 2-16:1), nucleus, EC 2.7.1.67
   ATP + 1-phosphatidyl-1D-myo-inositol (1-16:1, 2-16:1) → ADP + H+ + 1-phosphatidyl-1D-myo-inositol 4-phosphate (1-16:1, 2-16:1)  (nucleus)
   Genes: Hanpo2_15090 or Hanpo2_17481
   Note: Included by getModelFromHomology

28. PI 4-P 5-kinase (1-16:1, 2-16:1), nucleus, EC 2.7.1.68
   ATP + 1-phosphatidyl-1D-myo-inositol 4-phosphate (1-16:1, 2-16:1) → ADP + H+ + 1-phosphatidyl-1D-myo-inositol 4,5-bisphosphate (1-16:1, 2-16:1)  (nucleus)
   Genes: Hanpo2_45305
   Note: Included by getModelFromHomology

29. PI 4,5-P2 phospholipase C (1-16:1, 2-16:1), nucleus, EC 3.1.4.11
   H2O + 1-phosphatidyl-1D-myo-inositol 4,5-bisphosphate (1-16:1, 2-16:1) → 1D-myo-inositol 1,4,5-trisphosphate + H+ + diglyceride (1-16:1, 2-16:1)  (nucleus)
   Genes: Hanpo2_101240
   Note: Included by getModelFromHomology

30. phosphatidylinositol 4-kinase (1-18:0, 2-16:1), nucleus, EC 2.7.1.67
   ATP + 1-phosphatidyl-1D-myo-inositol (1-18:0, 2-16:1) → ADP + H+ + 1-phosphatidyl-1D-myo-inositol 4-phosphate (1-18:0, 2-16:1)  (nucleus)
   Genes: Hanpo2_15090 or Hanpo2_17481
   Note: Included by getModelFromHomology

31. PI 4-P 5-kinase (1-18:0, 2-16:1), nucleus, EC 2.7.1.68
   ATP + 1-phosphatidyl-1D-myo-inositol 4-phosphate (1-18:0, 2-16:1) → ADP + H+ + 1-phosphatidyl-1D-myo-inositol 4,5-bisphosphate (1-18:0, 2-16:1)  (nucleus)
   Genes: Hanpo2_45305
   Note: Included by getModelFromHomology

32. PI 4,5-P2 phospholipase C (1-18:0, 2-16:1), nucleus, EC 3.1.4.11
   H2O + 1-phosphatidyl-1D-myo-inositol 4,5-bisphosphate (1-18:0, 2-16:1) → 1D-myo-inositol 1,4,5-trisphosphate + H+ + diglyceride (1-18:0, 2-16:1)  (nucleus)
   Genes: Hanpo2_101240
   Note: Included by getModelFromHomology

33. phosphatidylinositol 4-kinase (1-18:1, 2-16:1), nucleus, EC 2.7.1.67
   ATP + 1-phosphatidyl-1D-myo-inositol (1-18:1, 2-16:1) → ADP + H+ + 1-phosphatidyl-1D-myo-inositol 4-phosphate (1-18:1, 2-16:1)  (nucleus)
   Genes: Hanpo2_15090 or Hanpo2_17481
   Note: Included by getModelFromHomology

34. PI 4-P 5-kinase (1-18:1, 2-16:1), nucleus, EC 2.7.1.68
   ATP + 1-phosphatidyl-1D-myo-inositol 4-phosphate (1-18:1, 2-16:1) → ADP + H+ + 1-phosphatidyl-1D-myo-inositol 4,5-bisphosphate (1-18:1, 2-16:1)  (nucleus)
   Genes: Hanpo2_45305
   Note: Included by getModelFromHomology

35. PI 4,5-P2 phospholipase C (1-18:1, 2-16:1), nucleus, EC 3.1.4.11
   H2O + 1-phosphatidyl-1D-myo-inositol 4,5-bisphosphate (1-18:1, 2-16:1) → 1D-myo-inositol 1,4,5-trisphosphate + H+ + diglyceride (1-18:1, 2-16:1)  (nucleus)
   Genes: Hanpo2_101240
   Note: Included by getModelFromHomology

36. phosphatidylinositol 4-kinase (1-16:0, 2-18:1), nucleus, EC 2.7.1.67
   ATP + 1-phosphatidyl-1D-myo-inositol (1-16:0, 2-18:1) → ADP + H+ + 1-phosphatidyl-1D-myo-inositol 4-phosphate (1-16:0, 2-18:1)  (nucleus)
   Genes: Hanpo2_15090 or Hanpo2_17481
   Note: Included by getModelFromHomology

37. PI 4-P 5-kinase (1-16:0, 2-18:1), nucleus, EC 2.7.1.68
   ATP + 1-phosphatidyl-1D-myo-inositol 4-phosphate (1-16:0, 2-18:1) → ADP + H+ + 1-phosphatidyl-1D-myo-inositol 4,5-bisphosphate (1-16:0, 2-18:1)  (nucleus)
   Genes: Hanpo2_45305
   Note: Included by getModelFromHomology

38. PI 4,5-P2 phospholipase C (1-16:0, 2-18:1), nucleus, EC 3.1.4.11
   H2O + 1-phosphatidyl-1D-myo-inositol 4,5-bisphosphate (1-16:0, 2-18:1) → 1D-myo-inositol 1,4,5-trisphosphate + H+ + diglyceride (1-16:0, 2-18:1)  (nucleus)
   Genes: Hanpo2_101240
   Note: Included by getModelFromHomology

39. phosphatidylinositol 4-kinase (1-16:1, 2-18:1), nucleus, EC 2.7.1.67
   ATP + 1-phosphatidyl-1D-myo-inositol (1-16:1, 2-18:1) → ADP + H+ + 1-phosphatidyl-1D-myo-inositol 4-phosphate (1-16:1, 2-18:1)  (nucleus)
   Genes: Hanpo2_15090 or Hanpo2_17481
   Note: Included by getModelFromHomology

40. PI 4-P 5-kinase (1-16:1, 2-18:1), nucleus, EC 2.7.1.68
   ATP + 1-phosphatidyl-1D-myo-inositol 4-phosphate (1-16:1, 2-18:1) → ADP + H+ + 1-phosphatidyl-1D-myo-inositol 4,5-bisphosphate (1-16:1, 2-18:1)  (nucleus)
   Genes: Hanpo2_45305
   Note: Included by getModelFromHomology

41. PI 4,5-P2 phospholipase C (1-16:1, 2-18:1), nucleus, EC 3.1.4.11
   H2O + 1-phosphatidyl-1D-myo-inositol 4,5-bisphosphate (1-16:1, 2-18:1) → 1D-myo-inositol 1,4,5-trisphosphate + H+ + diglyceride (1-16:1, 2-18:1)  (nucleus)
   Genes: Hanpo2_101240
   Note: Included by getModelFromHomology

42. phosphatidylinositol 4-kinase (1-18:0, 2-18:1), nucleus, EC 2.7.1.67
   ATP + 1-phosphatidyl-1D-myo-inositol (1-18:0, 2-18:1) → ADP + H+ + 1-phosphatidyl-1D-myo-inositol 4-phosphate (1-18:0, 2-18:1)  (nucleus)
   Genes: Hanpo2_15090 or Hanpo2_17481
   Note: Included by getModelFromHomology

43. PI 4-P 5-kinase (1-18:0, 2-18:1), nucleus, EC 2.7.1.68
   ATP + 1-phosphatidyl-1D-myo-inositol 4-phosphate (1-18:0, 2-18:1) → ADP + H+ + 1-phosphatidyl-1D-myo-inositol 4,5-bisphosphate (1-18:0, 2-18:1)  (nucleus)
   Genes: Hanpo2_45305
   Note: Included by getModelFromHomology

44. PI 4,5-P2 phospholipase C (1-18:0, 2-18:1), nucleus, EC 3.1.4.11
   H2O + 1-phosphatidyl-1D-myo-inositol 4,5-bisphosphate (1-18:0, 2-18:1) → 1D-myo-inositol 1,4,5-trisphosphate + H+ + diglyceride (1-18:0, 2-18:1)  (nucleus)
   Genes: Hanpo2_101240
   Note: Included by getModelFromHomology

45. phosphatidylinositol 4-kinase (1-18:1, 2-18:1), nucleus, EC 2.7.1.67
   ATP + 1-phosphatidyl-1D-myo-inositol (1-18:1, 2-18:1) → ADP + H+ + 1-phosphatidyl-1D-myo-inositol 4-phosphate (1-18:1, 2-18:1)  (nucleus)
   Genes: Hanpo2_15090 or Hanpo2_17481
   Note: Included by getModelFromHomology

46. PI 4-P 5-kinase (1-18:1, 2-18:1), nucleus, EC 2.7.1.68
   ATP + 1-phosphatidyl-1D-myo-inositol 4-phosphate (1-18:1, 2-18:1) → ADP + H+ + 1-phosphatidyl-1D-myo-inositol 4,5-bisphosphate (1-18:1, 2-18:1)  (nucleus)
   Genes: Hanpo2_45305
   Note: Included by getModelFromHomology

47. PI 4,5-P2 phospholipase C (1-18:1, 2-18:1), nucleus, EC 3.1.4.11
   H2O + 1-phosphatidyl-1D-myo-inositol 4,5-bisphosphate (1-18:1, 2-18:1) → 1D-myo-inositol 1,4,5-trisphosphate + H+ + diglyceride (1-18:1, 2-18:1)  (nucleus)
   Genes: Hanpo2_101240
   Note: Included by getModelFromHomology

48. PI 3-P 5-kinase (1-16:0, 2-16:1), vacuolar membrane, EC 2.7.1.150
   ATP + 1-phosphatidyl-1D-myo-inositol 3-phosphate (1-16:0, 2-16:1) → H+ + ADP + 1-phosphatidyl-1D-myo-inositol 3,5-bisphosphate (1-16:0, 2-16:1)  (vacuolar membrane)
   Genes: Hanpo2_14446
   Note: Included by getModelFromHomology

49. PI 3-P 5-kinase (1-16:1, 2-16:1), vacuolar membrane, EC 2.7.1.150
   ATP + 1-phosphatidyl-1D-myo-inositol 3-phosphate (1-16:1, 2-16:1) → H+ + ADP + 1-phosphatidyl-1D-myo-inositol 3,5-bisphosphate (1-16:1, 2-16:1)  (vacuolar membrane)
   Genes: Hanpo2_14446
   Note: Included by getModelFromHomology

50. PI 3-P 5-kinase (1-18:0, 2-16:1), vacuolar membrane, EC 2.7.1.150
   ATP + 1-phosphatidyl-1D-myo-inositol 3-phosphate (1-18:0, 2-16:1) → H+ + ADP + 1-phosphatidyl-1D-myo-inositol 3,5-bisphosphate (1-18:0, 2-16:1)  (vacuolar membrane)
   Genes: Hanpo2_14446
   Note: Included by getModelFromHomology

51. PI 3-P 5-kinase (1-18:1, 2-16:1), vacuolar membrane, EC 2.7.1.150
   ATP + 1-phosphatidyl-1D-myo-inositol 3-phosphate (1-18:1, 2-16:1) → H+ + ADP + 1-phosphatidyl-1D-myo-inositol 3,5-bisphosphate (1-18:1, 2-16:1)  (vacuolar membrane)
   Genes: Hanpo2_14446
   Note: Included by getModelFromHomology

52. PI 3-P 5-kinase (1-16:0, 2-18:1), vacuolar membrane, EC 2.7.1.150
   ATP + 1-phosphatidyl-1D-myo-inositol 3-phosphate (1-16:0, 2-18:1) → H+ + ADP + 1-phosphatidyl-1D-myo-inositol 3,5-bisphosphate (1-16:0, 2-18:1)  (vacuolar membrane)
   Genes: Hanpo2_14446
   Note: Included by getModelFromHomology

53. PI 3-P 5-kinase (1-16:1, 2-18:1), vacuolar membrane, EC 2.7.1.150
   ATP + 1-phosphatidyl-1D-myo-inositol 3-phosphate (1-16:1, 2-18:1) → H+ + ADP + 1-phosphatidyl-1D-myo-inositol 3,5-bisphosphate (1-16:1, 2-18:1)  (vacuolar membrane)
   Genes: Hanpo2_14446
   Note: Included by getModelFromHomology

54. PI 3-P 5-kinase (1-18:0, 2-18:1), vacuolar membrane, EC 2.7.1.150
   ATP + 1-phosphatidyl-1D-myo-inositol 3-phosphate (1-18:0, 2-18:1) → H+ + ADP + 1-phosphatidyl-1D-myo-inositol 3,5-bisphosphate (1-18:0, 2-18:1)  (vacuolar membrane)
   Genes: Hanpo2_14446
   Note: Included by getModelFromHomology

55. PI 3-P 5-kinase (1-18:1, 2-18:1), vacuolar membrane, EC 2.7.1.150
   ATP + 1-phosphatidyl-1D-myo-inositol 3-phosphate (1-18:1, 2-18:1) → H+ + ADP + 1-phosphatidyl-1D-myo-inositol 3,5-bisphosphate (1-18:1, 2-18:1)  (vacuolar membrane)
   Genes: Hanpo2_14446
   Note: Included by getModelFromHomology

56. PI 4,5-P2 phospholipase C (1-16:0, 2-16:1), cytoplasm, EC 3.1.4.11
   H2O + 1-phosphatidyl-1D-myo-inositol 4,5-bisphosphate (1-16:0, 2-16:1) → H+ + diglyceride (1-16:0, 2-16:1) + 1D-myo-inositol 1,4,5-trisphosphate  (cytoplasm)
   Genes: Hanpo2_101240
   Note: Included by getModelFromHomology

57. PI 4,5-P2 phospholipase C (1-16:1, 2-16:1), cytoplasm, EC 3.1.4.11
   H2O + 1-phosphatidyl-1D-myo-inositol 4,5-bisphosphate (1-16:1, 2-16:1) → H+ + 1D-myo-inositol 1,4,5-trisphosphate + diglyceride (1-16:1, 2-16:1)  (cytoplasm)
   Genes: Hanpo2_101240
   Note: Included by getModelFromHomology

58. PI 4,5-P2 phospholipase C (1-18:0, 2-16:1), cytoplasm, EC 3.1.4.11
   H2O + 1-phosphatidyl-1D-myo-inositol 4,5-bisphosphate (1-18:0, 2-16:1) → H+ + 1D-myo-inositol 1,4,5-trisphosphate + diglyceride (1-18:0, 2-16:1)  (cytoplasm)
   Genes: Hanpo2_101240
   Note: Included by getModelFromHomology

59. PI 4,5-P2 phospholipase C (1-18:1, 2-16:1), cytoplasm, EC 3.1.4.11
   H2O + 1-phosphatidyl-1D-myo-inositol 4,5-bisphosphate (1-18:1, 2-16:1) → H+ + 1D-myo-inositol 1,4,5-trisphosphate + diglyceride (1-18:1, 2-16:1)  (cytoplasm)
   Genes: Hanpo2_101240
   Note: Included by getModelFromHomology

60. PI 4,5-P2 phospholipase C (1-16:0, 2-18:1), cytoplasm, EC 3.1.4.11
   H2O + 1-phosphatidyl-1D-myo-inositol 4,5-bisphosphate (1-16:0, 2-18:1) → H+ + 1D-myo-inositol 1,4,5-trisphosphate + diglyceride (1-16:0, 2-18:1)  (cytoplasm)
   Genes: Hanpo2_101240
   Note: Included by getModelFromHomology

61. PI 4,5-P2 phospholipase C (1-16:1, 2-18:1), cytoplasm, EC 3.1.4.11
   H2O + 1-phosphatidyl-1D-myo-inositol 4,5-bisphosphate (1-16:1, 2-18:1) → H+ + 1D-myo-inositol 1,4,5-trisphosphate + diglyceride (1-16:1, 2-18:1)  (cytoplasm)
   Genes: Hanpo2_101240
   Note: Included by getModelFromHomology

62. PI 4,5-P2 phospholipase C (1-18:0, 2-18:1), cytoplasm, EC 3.1.4.11
   H2O + 1-phosphatidyl-1D-myo-inositol 4,5-bisphosphate (1-18:0, 2-18:1) → H+ + 1D-myo-inositol 1,4,5-trisphosphate + diglyceride (1-18:0, 2-18:1)  (cytoplasm)
   Genes: Hanpo2_101240
   Note: Included by getModelFromHomology

63. PI 4,5-P2 phospholipase C (1-18:1, 2-18:1), cytoplasm, EC 3.1.4.11
   H2O + 1-phosphatidyl-1D-myo-inositol 4,5-bisphosphate (1-18:1, 2-18:1) → H+ + 1D-myo-inositol 1,4,5-trisphosphate + diglyceride (1-18:1, 2-18:1)  (cytoplasm)
   Genes: Hanpo2_101240
   Note: Included by getModelFromHomology

64. PI 3-P phosphatase (1-16:0, 2-16:1), ER membrane, EC 3.1.3.-
   H2O + 1-phosphatidyl-1D-myo-inositol 3-phosphate (1-16:0, 2-16:1) → phosphate + 1-phosphatidyl-1D-myo-inositol (1-16:0, 2-16:1)  (endoplasmic reticulum membrane)
   Genes: Hanpo2_82309
   Note: Included by getModelFromHomology

65. PI 3-P phosphatase (1-16:1, 2-16:1), ER membrane, EC 3.1.3.-
   H2O + 1-phosphatidyl-1D-myo-inositol 3-phosphate (1-16:1, 2-16:1) → phosphate + 1-phosphatidyl-1D-myo-inositol (1-16:1, 2-16:1)  (endoplasmic reticulum membrane)
   Genes: Hanpo2_82309
   Note: Included by getModelFromHomology

66. PI 3-P phosphatase (1-18:0, 2-16:1), ER membrane, EC 3.1.3.-
   H2O + 1-phosphatidyl-1D-myo-inositol 3-phosphate (1-18:0, 2-16:1) → phosphate + 1-phosphatidyl-1D-myo-inositol (1-18:0, 2-16:1)  (endoplasmic reticulum membrane)
   Genes: Hanpo2_82309
   Note: Included by getModelFromHomology

67. PI 3-P phosphatase (1-18:1, 2-16:1), ER membrane, EC 3.1.3.-
   H2O + 1-phosphatidyl-1D-myo-inositol 3-phosphate (1-18:1, 2-16:1) → phosphate + 1-phosphatidyl-1D-myo-inositol (1-18:1, 2-16:1)  (endoplasmic reticulum membrane)
   Genes: Hanpo2_82309
   Note: Included by getModelFromHomology

68. PI 3-P phosphatase (1-16:0, 2-18:1), ER membrane, EC 3.1.3.-
   H2O + 1-phosphatidyl-1D-myo-inositol 3-phosphate (1-16:0, 2-18:1) → phosphate + 1-phosphatidyl-1D-myo-inositol (1-16:0, 2-18:1)  (endoplasmic reticulum membrane)
   Genes: Hanpo2_82309
   Note: Included by getModelFromHomology

69. PI 3-P phosphatase (1-16:1, 2-18:1), ER membrane, EC 3.1.3.-
   H2O + 1-phosphatidyl-1D-myo-inositol 3-phosphate (1-16:1, 2-18:1) → phosphate + 1-phosphatidyl-1D-myo-inositol (1-16:1, 2-18:1)  (endoplasmic reticulum membrane)
   Genes: Hanpo2_82309
   Note: Included by getModelFromHomology

70. PI 3-P phosphatase (1-18:0, 2-18:1), ER membrane, EC 3.1.3.-
   H2O + 1-phosphatidyl-1D-myo-inositol 3-phosphate (1-18:0, 2-18:1) → phosphate + 1-phosphatidyl-1D-myo-inositol (1-18:0, 2-18:1)  (endoplasmic reticulum membrane)
   Genes: Hanpo2_82309
   Note: Included by getModelFromHomology

71. PI 3-P phosphatase (1-18:1, 2-18:1), ER membrane, EC 3.1.3.-
   H2O + 1-phosphatidyl-1D-myo-inositol 3-phosphate (1-18:1, 2-18:1) → phosphate + 1-phosphatidyl-1D-myo-inositol (1-18:1, 2-18:1)  (endoplasmic reticulum membrane)
   Genes: Hanpo2_82309
   Note: Included by getModelFromHomology

72. PI 3-P phosphatase (1-16:0, 2-16:1), Golgi membrane, EC 3.1.3.-
   H2O + 1-phosphatidyl-1D-myo-inositol 3-phosphate (1-16:0, 2-16:1) → phosphate + 1-phosphatidyl-1D-myo-inositol (1-16:0, 2-16:1)  (Golgi membrane)
   Genes: Hanpo2_82309
   Note: Included by getModelFromHomology

73. phosphatidylinositol 4-kinase (1-16:0, 2-16:1), Golgi membrane, EC 2.7.1.67
   1-phosphatidyl-1D-myo-inositol (1-16:0, 2-16:1) + ATP → H+ + ADP + 1-phosphatidyl-1D-myo-inositol 4-phosphate (1-16:0, 2-16:1)  (Golgi membrane)
   Genes: (Hanpo2_101073 and Hanpo2_15090) or Hanpo2_15090 or Hanpo2_17481
   Note: Included by getModelFromHomology

74. PI 4-P phosphatase (1-16:0, 2-16:1), Golgi membrane, EC 3.1.3.-
   H2O + 1-phosphatidyl-1D-myo-inositol 4-phosphate (1-16:0, 2-16:1) → phosphate + 1-phosphatidyl-1D-myo-inositol (1-16:0, 2-16:1)  (Golgi membrane)
   Genes: Hanpo2_82309
   Note: Included by getModelFromHomology

75. PI 3-P phosphatase (1-16:1, 2-16:1), Golgi membrane, EC 3.1.3.-
   H2O + 1-phosphatidyl-1D-myo-inositol 3-phosphate (1-16:1, 2-16:1) → phosphate + 1-phosphatidyl-1D-myo-inositol (1-16:1, 2-16:1)  (Golgi membrane)
   Genes: Hanpo2_82309
   Note: Included by getModelFromHomology

76. phosphatidylinositol 4-kinase (1-16:1, 2-16:1), Golgi membrane, EC 2.7.1.67
   ATP + 1-phosphatidyl-1D-myo-inositol (1-16:1, 2-16:1) → H+ + ADP + 1-phosphatidyl-1D-myo-inositol 4-phosphate (1-16:1, 2-16:1)  (Golgi membrane)
   Genes: (Hanpo2_101073 and Hanpo2_15090) or Hanpo2_15090 or Hanpo2_17481
   Note: Included by getModelFromHomology

77. PI 4-P phosphatase (1-16:1, 2-16:1), Golgi membrane, EC 3.1.3.-
   H2O + 1-phosphatidyl-1D-myo-inositol 4-phosphate (1-16:1, 2-16:1) → phosphate + 1-phosphatidyl-1D-myo-inositol (1-16:1, 2-16:1)  (Golgi membrane)
   Genes: Hanpo2_82309
   Note: Included by getModelFromHomology

78. PI 3-P phosphatase (1-18:0, 2-16:1), Golgi membrane, EC 3.1.3.-
   H2O + 1-phosphatidyl-1D-myo-inositol 3-phosphate (1-18:0, 2-16:1) → phosphate + 1-phosphatidyl-1D-myo-inositol (1-18:0, 2-16:1)  (Golgi membrane)
   Genes: Hanpo2_82309
   Note: Included by getModelFromHomology

79. phosphatidylinositol 4-kinase (1-18:0, 2-16:1), Golgi membrane, EC 2.7.1.67
   ATP + 1-phosphatidyl-1D-myo-inositol (1-18:0, 2-16:1) → H+ + ADP + 1-phosphatidyl-1D-myo-inositol 4-phosphate (1-18:0, 2-16:1)  (Golgi membrane)
   Genes: (Hanpo2_101073 and Hanpo2_15090) or Hanpo2_15090 or Hanpo2_17481
   Note: Included by getModelFromHomology

80. PI 4-P phosphatase (1-18:0, 2-16:1), Golgi membrane, EC 3.1.3.-
   H2O + 1-phosphatidyl-1D-myo-inositol 4-phosphate (1-18:0, 2-16:1) → phosphate + 1-phosphatidyl-1D-myo-inositol (1-18:0, 2-16:1)  (Golgi membrane)
   Genes: Hanpo2_82309
   Note: Included by getModelFromHomology

81. PI 3-P phosphatase (1-18:1, 2-16:1), Golgi membrane, EC 3.1.3.-
   H2O + 1-phosphatidyl-1D-myo-inositol 3-phosphate (1-18:1, 2-16:1) → phosphate + 1-phosphatidyl-1D-myo-inositol (1-18:1, 2-16:1)  (Golgi membrane)
   Genes: Hanpo2_82309
   Note: Included by getModelFromHomology

82. phosphatidylinositol 4-kinase (1-18:1, 2-16:1), Golgi membrane, EC 2.7.1.67
   ATP + 1-phosphatidyl-1D-myo-inositol (1-18:1, 2-16:1) → H+ + ADP + 1-phosphatidyl-1D-myo-inositol 4-phosphate (1-18:1, 2-16:1)  (Golgi membrane)
   Genes: (Hanpo2_101073 and Hanpo2_15090) or Hanpo2_15090 or Hanpo2_17481
   Note: Included by getModelFromHomology

83. PI 4-P phosphatase (1-18:1, 2-16:1), Golgi membrane, EC 3.1.3.-
   H2O + 1-phosphatidyl-1D-myo-inositol 4-phosphate (1-18:1, 2-16:1) → phosphate + 1-phosphatidyl-1D-myo-inositol (1-18:1, 2-16:1)  (Golgi membrane)
   Genes: Hanpo2_82309
   Note: Included by getModelFromHomology

84. PI 3-P phosphatase (1-16:0, 2-18:1), Golgi membrane, EC 3.1.3.-
   H2O + 1-phosphatidyl-1D-myo-inositol 3-phosphate (1-16:0, 2-18:1) → phosphate + 1-phosphatidyl-1D-myo-inositol (1-16:0, 2-18:1)  (Golgi membrane)
   Genes: Hanpo2_82309
   Note: Included by getModelFromHomology

85. phosphatidylinositol 4-kinase (1-16:0, 2-18:1), Golgi membrane, EC 2.7.1.67
   ATP + 1-phosphatidyl-1D-myo-inositol (1-16:0, 2-18:1) → H+ + ADP + 1-phosphatidyl-1D-myo-inositol 4-phosphate (1-16:0, 2-18:1)  (Golgi membrane)
   Genes: (Hanpo2_101073 and Hanpo2_15090) or Hanpo2_15090 or Hanpo2_17481
   Note: Included by getModelFromHomology

86. PI 4-P phosphatase (1-16:0, 2-18:1), Golgi membrane, EC 3.1.3.-
   H2O + 1-phosphatidyl-1D-myo-inositol 4-phosphate (1-16:0, 2-18:1) → phosphate + 1-phosphatidyl-1D-myo-inositol (1-16:0, 2-18:1)  (Golgi membrane)
   Genes: Hanpo2_82309
   Note: Included by getModelFromHomology

87. PI 3-P phosphatase (1-16:1, 2-18:1), Golgi membrane, EC 3.1.3.-
   H2O + 1-phosphatidyl-1D-myo-inositol 3-phosphate (1-16:1, 2-18:1) → phosphate + 1-phosphatidyl-1D-myo-inositol (1-16:1, 2-18:1)  (Golgi membrane)
   Genes: Hanpo2_82309
   Note: Included by getModelFromHomology

88. phosphatidylinositol 4-kinase (1-16:1, 2-18:1), Golgi membrane, EC 2.7.1.67
   ATP + 1-phosphatidyl-1D-myo-inositol (1-16:1, 2-18:1) → H+ + ADP + 1-phosphatidyl-1D-myo-inositol 4-phosphate (1-16:1, 2-18:1)  (Golgi membrane)
   Genes: (Hanpo2_101073 and Hanpo2_15090) or Hanpo2_15090 or Hanpo2_17481
   Note: Included by getModelFromHomology

89. PI 4-P phosphatase (1-16:1, 2-18:1), Golgi membrane, EC 3.1.3.-
   H2O + 1-phosphatidyl-1D-myo-inositol 4-phosphate (1-16:1, 2-18:1) → phosphate + 1-phosphatidyl-1D-myo-inositol (1-16:1, 2-18:1)  (Golgi membrane)
   Genes: Hanpo2_82309
   Note: Included by getModelFromHomology

90. PI 3-P phosphatase (1-18:0, 2-18:1), Golgi membrane, EC 3.1.3.-
   H2O + 1-phosphatidyl-1D-myo-inositol 3-phosphate (1-18:0, 2-18:1) → phosphate + 1-phosphatidyl-1D-myo-inositol (1-18:0, 2-18:1)  (Golgi membrane)
   Genes: Hanpo2_82309
   Note: Included by getModelFromHomology

91. phosphatidylinositol 4-kinase (1-18:0, 2-18:1), Golgi membrane, EC 2.7.1.67
   ATP + 1-phosphatidyl-1D-myo-inositol (1-18:0, 2-18:1) → H+ + ADP + 1-phosphatidyl-1D-myo-inositol 4-phosphate (1-18:0, 2-18:1)  (Golgi membrane)
   Genes: (Hanpo2_101073 and Hanpo2_15090) or Hanpo2_15090 or Hanpo2_17481
   Note: Included by getModelFromHomology

92. PI 4-P phosphatase (1-18:0, 2-18:1), Golgi membrane, EC 3.1.3.-
   H2O + 1-phosphatidyl-1D-myo-inositol 4-phosphate (1-18:0, 2-18:1) → phosphate + 1-phosphatidyl-1D-myo-inositol (1-18:0, 2-18:1)  (Golgi membrane)
   Genes: Hanpo2_82309
   Note: Included by getModelFromHomology

93. PI 3-P phosphatase (1-18:1, 2-18:1), Golgi membrane, EC 3.1.3.-
   H2O + 1-phosphatidyl-1D-myo-inositol 3-phosphate (1-18:1, 2-18:1) → phosphate + 1-phosphatidyl-1D-myo-inositol (1-18:1, 2-18:1)  (Golgi membrane)
   Genes: Hanpo2_82309
   Note: Included by getModelFromHomology

94. phosphatidylinositol 4-kinase (1-18:1, 2-18:1), Golgi membrane, EC 2.7.1.67
   ATP + 1-phosphatidyl-1D-myo-inositol (1-18:1, 2-18:1) → H+ + ADP + 1-phosphatidyl-1D-myo-inositol 4-phosphate (1-18:1, 2-18:1)  (Golgi membrane)
   Genes: (Hanpo2_101073 and Hanpo2_15090) or Hanpo2_15090 or Hanpo2_17481
   Note: Included by getModelFromHomology

95. PI 4-P phosphatase (1-18:1, 2-18:1), Golgi membrane, EC 3.1.3.-
   H2O + 1-phosphatidyl-1D-myo-inositol 4-phosphate (1-18:1, 2-18:1) → phosphate + 1-phosphatidyl-1D-myo-inositol (1-18:1, 2-18:1)  (Golgi membrane)
   Genes: Hanpo2_82309
   Note: Included by getModelFromHomology

96. PI 4-P phosphatase (1-16:0, 2-16:1), ER membrane, EC 3.1.3.-
   H2O + 1-phosphatidyl-1D-myo-inositol 4-phosphate (1-16:0, 2-16:1) → phosphate + 1-phosphatidyl-1D-myo-inositol (1-16:0, 2-16:1)  (endoplasmic reticulum membrane)
   Genes: Hanpo2_82309
   Note: Included by getModelFromHomology

Subsystem: Inositol phosphate metabolism